Pathway: Tyrosine metabolism - Leishmania martiniquensis
KEGG pathway lmat00350
Organism: Leishmania martiniquensis (Eukaryotes > Protists > Euglenozoa > Kinetoplasts)
Derived from the reference map by orthology, which does not show that the pathway is active here.
Class: Metabolism > Amino acid metabolism

[Reactions]
* L-Tyrosine <=> 3-(4-Hydroxyphenyl)pyruvate. L-Tyrosine + 2-Oxoglutarate <=> 3-(4-Hydroxyphenyl)pyruvate + L-Glutamate (R00734, EC 2.6.1.1, 2.6.1.5). Catalysed by tyrosine aminotransferase: LSCM1_00243 (92510407), LSCM1_00245 (92510409), LSCM1_00246 (92510410); aspartate aminotransferase, cytoplasmic: LSCM1_00835 (92510981); aspartate aminotransferase, mitochondrial: LSCM1_04986 (92514979).
* 3,4-Dihydroxy-L-phenylalanine => Dopamine. 3,4-Dihydroxy-L-phenylalanine <=> Dopamine + CO2 (R02080, EC 4.1.1.28). Catalysed by aromatic-L-amino-acid/L-tryptophan decarboxylase: LSCM1_03867 (92513912).
* L-Tyrosine => Tyramine. L-Tyrosine <=> Tyramine + CO2 (R00736, EC 4.1.1.28). Catalysed by aromatic-L-amino-acid/L-tryptophan decarboxylase: LSCM1_03867.
* 2,4-Dihydroxyhept-2-enedioate => Succinate semialdehyde. Succinate semialdehyde + Pyruvate <=> 2,4-Dihydroxyhept-2-enedioate (R01647, EC 4.1.2.52). Catalysed by 4-hydroxy-2-oxoheptanedioate aldolase: LSCM1_05417 (92515393).
* Succinate semialdehyde => Succinate. Succinate semialdehyde + NAD+ + H2O <=> Succinate + NADH + H+ (R00713, EC 1.2.1.16). Catalysed by succinate-semialdehyde dehydrogenase / glutarate-semialdehyde dehydrogenase: LSCM1_00178 (92510343).
* Succinate semialdehyde => Succinate. Succinate semialdehyde + NADP+ + H2O <=> Succinate + NADPH + H+ (R00714, EC 1.2.1.16, 1.2.1.79). Catalysed by succinate-semialdehyde dehydrogenase / glutarate-semialdehyde dehydrogenase: LSCM1_00178.
